Solute transport > carrier-mediated transport > TOC superfamily > transport protein (NiCoT)
Citrus clementina, MapMan bin assignment (PLAZA 5.0)

Identifier: 24.2.6.3
Parent bin: Solute transport > carrier-mediated transport > TOC superfamily

Genes assigned to this bin (1):
- LOC18033644 (uncharacterized LOC18033644)
